Butanoate metabolism in Calditerricola satsumensis JCM 14719
Subsystem of EMBL GEMs Calditerricola satsumensis JCM 14719, a genome-scale metabolic model of Calditerricola satsumensis JCM 14719. It holds 3 reactions and 1 gene.
The model file names no subsystems; reactions are grouped by the subsystem or pathway that their identifiers have in BiGG, VMH, KEGG or MetaCyc, so a group may be only a fragment of its pathway.

1. Butyrate kinase, EC 2.7.2.7
   ATP + Butyrate (n-C4:0) → ADP + Butanoyl phosphate  (cytosol)

2. Phosphate butyryltransferase, EC 2.3.1.19
   Butanoyl-CoA + Phosphate ⇌ CoA + Butanoyl phosphate  (cytosol)
   Genes: WP_083462905.1

3. HCO3 equilibration reaction, EC 4.2.1.1
   CO2 + H2O ⇌ H+ + Bicarbonate  (cytosol)
   Genes: none (spontaneous)